# Potri.014G099700 targets

Organism: Populus trichocarpa
Source: PlantRegMap
Method: promoter scan with the factor's binding motif, no further support

Genes with the motif in their promoter (625):
Potri.017G062400, Potri.001G227200, Potri.001G312200, Potri.015G143900, Potri.011G073800, Potri.014G127100, Potri.001G465400, Potri.002G066400, Potri.003G094100, Potri.002G145800, Potri.002G101500, Potri.001G173000, Potri.004G135400, Potri.008G209200, Potri.002G160200, Potri.004G142300, Potri.008G214300, Potri.007G139800, Potri.018G062600, Potri.010G233200, Potri.013G047300, Potri.001G211700, Potri.009G160100, Potri.001G048100, Potri.016G025500,
Potri.006G044800, Potri.012G137200, Potri.017G012600, Potri.018G001600, Potri.014G008300, Potri.004G069600, Potri.002G232800, Potri.008G192500, Potri.008G195900, Potri.010G068800, Potri.001G333600, Potri.014G172800, Potri.014G096900, Potri.001G240200, Potri.009G043600, Potri.015G108900, Potri.001G143800, Potri.010G163400, Potri.006G117300, Potri.005G207600, Potri.016G045600, Potri.005G137000, Potri.006G245800, Potri.013G008600, Potri.013G124700,
Potri.017G091900, Potri.008G130700, Potri.010G213600, Potri.003G108000, Potri.009G136700, Potri.001G142200, Potri.001G341400, Potri.001G431400, Potri.014G163600, Potri.019G023900, Potri.001G285800, Potri.010G030200, Potri.010G071100, Potri.018G103400, Potri.015G073400, Potri.004G095300, Potri.002G022800, Potri.016G009500, Potri.009G067900, Potri.005G044000, Potri.014G090500, Potri.011G083900, Potri.013G009500, Potri.T113400, Potri.015G079100,
Potri.009G056700, Potri.001G367500, Potri.006G093700, Potri.017G011800, Potri.T100200, Potri.017G063000, Potri.002G046300, Potri.003G193800, Potri.013G035100, Potri.T033200, Potri.010G089800, Potri.003G206100, Potri.002G241900, Potri.001G317400, Potri.005G176400, Potri.001G035500, Potri.006G017000, Potri.011G095900, Potri.014G044100, Potri.011G158300, Potri.011G021600, Potri.011G091300, Potri.006G129900, Potri.005G183100, Potri.002G012500,
Potri.001G124300, Potri.006G218300, Potri.001G182300, Potri.012G043700, Potri.009G125100, Potri.015G017600, Potri.014G138500, Potri.003G208200, Potri.019G068100, Potri.001G043000, Potri.011G057800, Potri.012G086700, Potri.015G129300, Potri.002G029800, Potri.017G058100, Potri.009G084300, Potri.005G151500, Potri.006G232600, Potri.T070500, Potri.003G084600, Potri.001G136500, Potri.002G246900, Potri.019G034300, Potri.017G126700, Potri.001G444400,
Potri.014G006800, Potri.006G033300, Potri.004G149800, Potri.004G092800, Potri.001G333800, Potri.016G103300, Potri.001G042600, Potri.003G066900, Potri.016G116900, Potri.009G090400, Potri.001G076300, Potri.003G185000, Potri.004G196400, Potri.015G074100, Potri.001G173200, Potri.016G065700, Potri.001G381000, Potri.008G060300, Potri.002G008900, Potri.011G014100, Potri.010G167200, Potri.008G156600, Potri.012G034900, Potri.T068600, Potri.001G328400,
Potri.005G040600, Potri.007G023300, Potri.005G248900, Potri.016G029600, Potri.015G017700, Potri.015G030700, Potri.010G057100, Potri.018G070300, Potri.002G105400, Potri.005G014700, Potri.018G002500, Potri.013G023800, Potri.007G028500, Potri.003G099800, Potri.001G324800, Potri.009G136400, Potri.010G124000, Potri.011G051900, Potri.T001200, Potri.015G147800, Potri.008G048200, Potri.010G153900, Potri.017G011000, Potri.009G030400, Potri.008G135900,
Potri.010G166600, Potri.015G082900, Potri.017G071200, Potri.008G149200, Potri.008G081100, Potri.004G071600, Potri.010G110800, Potri.009G058800, Potri.003G050100, Potri.009G075400, Potri.008G211700, Potri.003G045000, Potri.011G024100, Potri.014G087700, Potri.012G137600, Potri.002G262800, Potri.013G077800, Potri.010G028600, Potri.009G111900, Potri.016G033100, Potri.016G046800, Potri.013G113800, Potri.014G189300, Potri.009G033800, Potri.017G018100,
Potri.010G092200, Potri.T005500, Potri.013G038500, Potri.006G130700, Potri.002G108500, Potri.010G148400, Potri.005G174700, Potri.001G261900, Potri.010G198300, Potri.018G111900, Potri.001G173800, Potri.004G227300, Potri.009G074400, Potri.014G184700, Potri.014G013500, Potri.019G033200, Potri.011G034200, Potri.002G195500, Potri.010G041800, Potri.007G140500, Potri.003G211100, Potri.002G126700, Potri.007G096300, Potri.T110800, Potri.T160900,
Potri.002G139700, Potri.001G472600, Potri.003G152700, Potri.001G452000, Potri.005G110500, Potri.016G110300, Potri.013G161600, Potri.003G168400, Potri.T044900, Potri.T074800, Potri.004G132600, Potri.T070300, Potri.002G150500, Potri.002G016400, Potri.009G017100, Potri.001G101500, Potri.009G027400, Potri.003G118300, Potri.011G013300, Potri.017G083700, Potri.004G222400, Potri.002G038000, Potri.015G101000, Potri.012G007000, Potri.002G170000,
Potri.013G161500, Potri.001G194800, Potri.T148600, Potri.001G278400, Potri.008G217100, Potri.010G148300, Potri.010G045900, Potri.011G161100, Potri.013G066300, Potri.005G178000, Potri.004G099900, Potri.005G256500, Potri.007G031500, Potri.001G434600, Potri.T099900, Potri.007G107900, Potri.005G171200, Potri.009G086400, Potri.014G150200, Potri.005G198500, Potri.001G334200, Potri.001G456000, Potri.002G260900, Potri.013G129800, Potri.002G067500,
Potri.008G012400, Potri.011G163500, Potri.006G021500, Potri.001G445600, Potri.001G349100, Potri.001G205400, Potri.014G088900, Potri.012G136100, Potri.005G211700, Potri.003G128600, Potri.011G130700, Potri.003G108800, Potri.013G101300, Potri.002G245500, Potri.005G115100, Potri.001G436700, Potri.009G123200, Potri.005G069500, Potri.001G289000, Potri.009G087100, Potri.T069700, Potri.012G102200, Potri.014G055100, Potri.016G008700, Potri.010G039700,
Potri.003G130300, Potri.001G356700, Potri.010G159000, Potri.011G083600, Potri.019G119700, Potri.001G396500, Potri.018G108500, Potri.016G083600, Potri.001G178900, Potri.013G045800, Potri.011G015400, Potri.007G061700, Potri.016G002600, Potri.009G050600, Potri.017G102500, Potri.009G047100, Potri.013G099100, Potri.008G184600, Potri.003G091000, Potri.006G226400, Potri.006G131200, Potri.001G110800, Potri.001G138800, Potri.010G055200, Potri.011G107300,
Potri.009G018600, Potri.010G177800, Potri.008G194300, Potri.002G161900, Potri.011G084300, Potri.003G012300, Potri.T110900, Potri.003G212400, Potri.008G038200, Potri.014G094100, Potri.019G017900, Potri.001G241800, Potri.001G116400, Potri.002G082400, Potri.011G069900, Potri.T021400, Potri.001G028700, Potri.005G065800, Potri.001G296200, Potri.008G172200, Potri.010G094000, Potri.018G132000, Potri.002G099700, Potri.002G150200, Potri.016G031100,
Potri.017G012000, Potri.006G193300, Potri.006G193500, Potri.001G373800, Potri.008G112400, Potri.002G031600, Potri.001G041800, Potri.003G158500, Potri.001G361900, Potri.019G018500, Potri.002G041500, Potri.011G146100, Potri.019G068300, Potri.017G114000, Potri.017G108300, Potri.011G132800, Potri.016G058000, Potri.004G048600, Potri.012G139800, Potri.001G118000, Potri.012G022200, Potri.001G296400, Potri.002G150300, Potri.015G026300, Potri.002G050600,
Potri.014G136000, Potri.015G117200, Potri.009G167700, Potri.008G021800, Potri.003G008700, Potri.008G089200, Potri.012G108900, Potri.003G134200, Potri.016G049000, Potri.T007900, Potri.008G059800, Potri.016G140000, Potri.019G120500, Potri.002G038700, Potri.006G192800, Potri.018G109100, Potri.010G159300, Potri.015G135700, Potri.002G016300, Potri.008G211400, Potri.010G213000, Potri.007G099100, Potri.011G082500, Potri.006G057800, Potri.006G270000,
Potri.015G060900, Potri.015G064200, Potri.011G096000, Potri.001G105100, Potri.019G118200, Potri.001G207800, Potri.009G009400, Potri.T014800, Potri.016G137600, Potri.006G174500, Potri.006G209200, Potri.004G149200, Potri.T131100, Potri.001G043200, Potri.006G210700, Potri.005G000200, Potri.001G121600, Potri.003G013500, Potri.013G052300, Potri.018G054000, Potri.T067600, Potri.003G129800, Potri.016G046900, Potri.002G090900, Potri.014G143400,
Potri.014G029800, Potri.T087900, Potri.008G005800, Potri.014G139600, Potri.004G070500, Potri.005G071800, Potri.007G024000, Potri.004G059300, Potri.018G130300, Potri.001G258600, Potri.007G109200, Potri.014G147900, Potri.001G420100, Potri.013G077100, Potri.016G139800, Potri.001G012100, Potri.012G143500, Potri.006G230300, Potri.008G026000, Potri.013G078200, Potri.006G258100, Potri.006G095700, Potri.008G179500, Potri.014G035700, Potri.011G153700,
Potri.006G218400, Potri.011G169200, Potri.019G038100, Potri.015G012700, Potri.019G042100, Potri.011G057600, Potri.006G220300, Potri.009G097700, Potri.011G040500, Potri.010G034600, Potri.006G199500, Potri.008G021900, Potri.014G066300, Potri.004G071000, Potri.002G093600, Potri.003G105200, Potri.002G259000, Potri.001G268900, Potri.002G073600, Potri.006G117400, Potri.008G071500, Potri.016G066300, Potri.004G156100, Potri.002G014300, Potri.002G082700,
Potri.002G171900, Potri.008G131300, Potri.018G099200, Potri.004G176100, Potri.009G043700, Potri.002G191600, Potri.T002400, Potri.010G180100, Potri.001G110700, Potri.008G214500, Potri.012G049800, Potri.001G433300, Potri.011G015800, Potri.T069500, Potri.011G127000, Potri.002G194900, Potri.002G020200, Potri.003G144200, Potri.001G413500, Potri.011G113000, Potri.015G022400, Potri.012G077700, Potri.003G055000, Potri.012G060600, Potri.002G080200,
Potri.001G003900, Potri.001G165500, Potri.004G112400, Potri.001G351100, Potri.015G039800, Potri.004G103100, Potri.005G233400, Potri.004G103200, Potri.019G068000, Potri.007G029700, Potri.017G051500, Potri.003G028800, Potri.001G380800, Potri.008G100500, Potri.014G033100, Potri.001G434100, Potri.T070700, Potri.004G058300, Potri.013G028800, Potri.015G103900, Potri.019G050400, Potri.015G126400, Potri.001G431500, Potri.002G062700, Potri.003G019300,
Potri.011G013100, Potri.003G021800, Potri.017G074800, Potri.015G069100, Potri.004G152400, Potri.018G043800, Potri.008G039300, Potri.017G014400, Potri.008G072600, Potri.008G213700, Potri.014G087300, Potri.014G006700, Potri.008G166700, Potri.002G224600, Potri.001G125700, Potri.003G138400, Potri.008G164400, Potri.016G019400, Potri.004G112300, Potri.014G146300, Potri.006G148200, Potri.001G054500, Potri.017G108500, Potri.T158400, Potri.010G237600,
Potri.010G171600, Potri.001G129600, Potri.015G057700, Potri.005G102700, Potri.001G425400, Potri.001G051600, Potri.003G168900, Potri.003G165900, Potri.001G311300, Potri.009G125000, Potri.002G150100, Potri.014G128900, Potri.010G075800, Potri.010G208900, Potri.015G126500, Potri.002G206100, Potri.010G178200, Potri.001G195800, Potri.002G003700, Potri.003G129400, Potri.T011300, Potri.005G080700, Potri.015G109200, Potri.017G021700, Potri.006G150500,
Potri.015G079500, Potri.001G443200, Potri.018G083500, Potri.004G098500, Potri.010G125700, Potri.014G094400, Potri.009G145400, Potri.006G153000, Potri.010G086100, Potri.018G087700, Potri.012G039400, Potri.003G060100, Potri.002G228200, Potri.010G202400, Potri.004G088900, Potri.009G163200, Potri.T087400, Potri.T054600, Potri.002G163700, Potri.003G082400, Potri.017G080000, Potri.014G131400, Potri.011G108100, Potri.014G112700, Potri.001G212500,
Potri.T069200, Potri.014G079900, Potri.002G120600, Potri.002G235000, Potri.019G000300, Potri.001G157300, Potri.002G093500, Potri.010G203300, Potri.012G037900, Potri.008G213200, Potri.011G042500, Potri.001G022500, Potri.010G050400, Potri.014G031000, Potri.004G059400, Potri.009G111800, Potri.004G214300, Potri.010G106100, Potri.005G003600, Potri.004G196800, Potri.004G054600, Potri.012G067600, Potri.016G076300, Potri.010G059700, Potri.007G068500
